Organism: Corvus moneduloides. Proteins placed by automatic annotation (unreviewed entries).

Sub-pathway: UDP-alpha-D-glucuronate from UDP-alpha-D-glucose
Step 1 of 1: UDP-glucose 6-dehydrogenase (EC 1.1.1.22). Genes: UGDH (A0A851WMS5)
  UDP-alpha-D-glucose + 2 NAD(+) + H2O = UDP-alpha-D-glucuronate + 2 NADH + 3 H(+) [RHEA:23596]

Pathway: UDP-alpha-D-glucuronate biosynthesis (nucleotide-sugar biosynthesis) in Corvus moneduloides.
